EMBL GEMs Shewanella baltica OS678: Anaplerotic Reactions
Organism: Shewanella baltica OS678
7 reactions and 10 genes.
The model file names no subsystems; reactions are grouped by the subsystem or pathway that their identifiers have in BiGG, VMH, KEGG or MetaCyc, so a group may be only a fragment of its pathway.

reaction | equation | compartment | EC | gene rule | PMID
Isocitrate lyase | Isocitrate => Glyoxylate + Succinate | cytosol | 4.1.3.1 | aceA | -
Malate synthase | Acetyl-CoA + Glyoxylate + H2O => CoA + H+ + L-Malate | cytosol | 2.3.3.9 | aceB or SBAL678_RS45825 | -
Malic enzyme (NAD) | L-Malate + NAD+ => CO2 + NADH + Pyruvate | cytosol | 1.1.1.39 | SBAL678_RS25935 or SBAL678_RS42420 | -
Inorganic diphosphatase | H2O + Diphosphate => H+ + 2 Phosphate | cytosol | 3.6.1.1 | SBAL678_RS25650 or surE or WP_086012280.1 | -
Inorganic triphosphatase | H2O + Inorganic triphosphate => H+ + Phosphate + Diphosphate | cytosol | 3.6.1.25 | surE or WP_086012280.1 | -
Phosphoenolpyruvate carboxylase | CO2 + H2O + Phosphoenolpyruvate => H+ + Oxaloacetate + Phosphate | cytosol | 4.1.1.31 | ppc | -
Phosphoenolpyruvate carboxykinase | ATP + Oxaloacetate => ADP + CO2 + Phosphoenolpyruvate | cytosol | 4.1.1.49 | SBAL678_RS24090 | -

Genes: aceA, aceB, SBAL678_RS45825, SBAL678_RS25935, SBAL678_RS42420, SBAL678_RS25650, surE, WP_086012280.1, ppc, SBAL678_RS24090